L-cysteine biosynthesis in Vagococcus fluvialis

Class: Amino-acid biosynthesis. Proteins placed by automatic annotation (unreviewed entries).

Sub-pathway: L-cysteine from L-serine
Step 2 of 2: cysteine synthase (EC 2.5.1.47). Genes: CBF32_12790 (A0A369ARA5)
  O-acetyl-L-serine + hydrogen sulfide = L-cysteine + acetate [RHEA:14829]
